Xylan Metabolism in Dictyoglomus turgidum DSM 6724
Subsystem of EMBL GEMs Dictyoglomus turgidum DSM 6724, a genome-scale metabolic model of Dictyoglomus turgidum DSM 6724. It holds 6 reactions and 5 genes.
The model file names no subsystems; reactions are grouped by the subsystem or pathway that their identifiers have in BiGG, VMH, KEGG or MetaCyc, so a group may be only a fragment of its pathway.

1. Alpha-glucuronidase, de-branching xylan (GLCURS1)
   H2O + Xylan (4 backbone units, 1 glcur side chain) <-> D-Glucuronate + Xylotetraose  (cytosol)
   Genes: YP_002353600.1 or YP_002353635.1

2. Exo-xylosidase (XYLOS1)
   3 H2O + Xylotetraose <-> 4 D-Xylose  (cytosol)
   Genes: YP_002352226.1 or YP_002352747.1

3. Exo-xylosidase (XYLOS2)
   2 H2O + Xylotriose <-> 3 D-Xylose  (cytosol)
   Genes: YP_002352226.1 or YP_002352747.1

4. Exo-xylosidase (XYLOS3)
   H2O + Xylobiose <-> 2 D-Xylose  (cytosol)
   Genes: YP_002352226.1 or YP_002352747.1

5. Xylanase (endo-acting) (extracellular) (XYL2e)
   H2O + Xylan (12 backbone units, 3 glcur side chain) -> Xylan (4 backbone units, 1 glcur side chain) + Xylan (8 backbone units, 2 glcur side chain)  (extracellular space)
   Genes: YP_002353601.1

6. Xylanase (endo-acting) (extracellular) (XYLe)
   H2O + Xylan (8 backbone units, 2 glcur side chain) -> 2 Xylan (4 backbone units, 1 glcur side chain)  (extracellular space)
   Genes: YP_002353601.1